Organism: Paenibacillus whitsoniae. Proteins placed by automatic annotation (unreviewed entries).

Sub-pathway: (S)-tetrahydrodipicolinate from L-aspartate
Step 1 of 4: aspartate kinase (EC 2.7.2.4). Genes: dapG (EJQ19_21040, A0A3S0A939), EJQ19_10780 (A0A430JF92)
  L-aspartate + ATP = 4-phospho-L-aspartate + ADP [RHEA:23776]
Step 3 of 4: 4-hydroxy-tetrahydrodipicolinate synthase (EC 4.3.3.7). Genes: dapA (EJQ19_22130, A0A3S0BSR2), dapA (EJQ19_08520, A0A3S0CW90), dapA (EJQ19_21045, A0A430J964)
  L-aspartate 4-semialdehyde + pyruvate = (2S,4S)-4-hydroxy-2,3,4,5-tetrahydrodipicolinate + H2O + H(+) [RHEA:34171]
Step 4 of 4: 4-hydroxy-tetrahydrodipicolinate reductase (EC 1.17.1.8). Genes: dapB (EJQ19_07125, A0A430JH94)
  (S)-2,3,4,5-tetrahydrodipicolinate + NADP(+) + H2O = (2S,4S)-4-hydroxy-2,3,4,5-tetrahydrodipicolinate + NADPH + H(+) [RHEA:35331]
  (S)-2,3,4,5-tetrahydrodipicolinate + NAD(+) + H2O = (2S,4S)-4-hydroxy-2,3,4,5-tetrahydrodipicolinate + NADH + H(+) [RHEA:35323]

Sub-pathway: LL-2,6-diaminopimelate from (S)-tetrahydrodipicolinate (acetylase route)
Step 1 of 3: tetrahydrodipicolinate N-acetyltransferase (EC 2.3.1.89). Genes: dapD (EJQ19_27410, A0A3S0C5F4)
  (S)-2,3,4,5-tetrahydrodipicolinate + acetyl-CoA + H2O = L-2-acetamido-6-oxoheptanedioate + CoA [RHEA:13085]
Step 3 of 3: N-acetyldiaminopimelate deacetylase (EC 3.5.1.47). Genes: EJQ19_27415 (A0A3S0A0D7)
  N-acetyl-(2S,6S)-2,6-diaminopimelate + H2O = (2S,6S)-2,6-diaminopimelate + acetate [RHEA:20405]

Sub-pathway: LL-2,6-diaminopimelate from (S)-tetrahydrodipicolinate (succinylase route)
Step 3 of 3: succinyl-diaminopimelate desuccinylase (EC 3.5.1.18). Genes: EJQ19_04830 (A0A430JIR3)
  N-succinyl-(2S,6S)-2,6-diaminopimelate + H2O = (2S,6S)-2,6-diaminopimelate + succinate [RHEA:22608]

Sub-pathway: DL-2,6-diaminopimelate from LL-2,6-diaminopimelate
Step 1 of 1: diaminopimelate epimerase (EC 5.1.1.7). Genes: dapF (EJQ19_16495, A0A430JCA9)
  (2S,6S)-2,6-diaminopimelate = meso-2,6-diaminopimelate [RHEA:15393]

Sub-pathway: L-lysine from DL-2,6-diaminopimelate
Step 1 of 1: diaminopimelate decarboxylase (EC 4.1.1.20). Genes: lysA (EJQ19_10445, A0A430JFB3)
  meso-2,6-diaminopimelate + H(+) = L-lysine + CO2 [RHEA:15101]

Pathway: L-lysine biosynthesis via DAP pathway (amino-acid biosynthesis) in Paenibacillus whitsoniae.
